A KEGG organism pathway
Organism: Lynx rufus (bobcat) (Eukaryotes > Animals > Mammals > Carnivora)
The steps and any description are KEGG's general ones. This genome's genes are matched to them by orthology.

## Genes
* TYRO3 (124508085): tyrosine-protein kinase receptor TYRO3 [K05116; EC 2.7.10.1]
* CD209 (124524505): CD209 antigen-like protein E [K06563]
* PHB1 (124513252): prohibitin 1 [K17080]
* HAVCR1 (124520895): hepatitis A virus cellular receptor 1 [K20413]
* MXRA8 (124514977): matrix remodeling-associated protein 8 [K24402]

This pathway is Virion - Flavivirus and Alphavirus - Lynx rufus (bobcat).
KEGG pathway lruf03264
Class: Genetic Information Processing > Information processing in viruses
